MapMan bin: tetrapyrrole synthesis > GSA
Species: Physcomitrium patens
Database: MapMan bin assignment (MapMan 3, cosmoss V1.6)
Identifier: 19.3
Parent bin: tetrapyrrole synthesis

Genes assigned to this bin (10):
- Pp1s126_82V6.2
- Pp1s15_292V6.1
- Pp1s54_66V6.4
- Pp1s54_66V6.1
- Pp1s15_292V6.2
- Pp1s4979_1V6.2
- Pp1s54_66V6.3
- Pp1s54_66V6.2
- Pp1s126_82V6.1
- Pp1s51_154V6.1
